PpGpp biosynthesis in Amygdalobacter nucleatus

Class: Purine metabolism. Proteins placed by automatic annotation (unreviewed entries).

Sub-pathway: ppGpp from GTP
Step 1 of 2: GTP diphosphokinase (EC 2.7.6.5). Genes: HMPREF1872_00663 (A0A133YEJ7)
  GTP + ATP = guanosine 3'-diphosphate 5'-triphosphate + AMP [RHEA:22088]
